Heme biosynthesis in Pseudanabaena PCC 7367

Genome GCF_000317065.1 (Cyanobacteriota); 11 of 14 orthologous groups present.

- GlnS, Glutamyl-tRNA synthetase (COG0008; EC 6.1.1.17): PSE7367_RS02105 (WP_015163713.1, 480 aa)
- HemA, Glutamyl-tRNA reductase (COG0373; EC 1.2.1.70): PSE7367_RS14415 (WP_015166091.1, 434 aa)
- HemL, Glutamate-1-semialdehyde aminotransferase (COG0001; EC 5.4.3.8): PSE7367_RS00225 (WP_015163339.1, 433 aa)
- HemB, Delta-aminolevulinic acid dehydratase (porphobilinogen synthase) (COG0113; EC 4.2.1.24): PSE7367_RS12470 (WP_015165711.1, 332 aa)
- HemC, Porphobilinogen deaminase (COG0181; EC 2.5.1.61): PSE7367_RS04915 (WP_015164265.1, 317 aa)
- HemD, Uroporphyrinogen-III synthase (COG1587; EC 4.2.1.75): PSE7367_RS02895 (WP_015163861.1, 519 aa)
- HemE, Uroporphyrinogen-III decarboxylase (COG0407; EC 4.1.1.37): PSE7367_RS10320 (WP_015165291.1, 350 aa)
- HemF, Coproporphyrinogen III oxidase, oxygen-dependent (COG0408; EC 1.3.3.3): PSE7367_RS13165 (WP_015165851.1, 335 aa)
- HemN, Coproporphyrinogen III oxidase, SAM-dependent (COG0635; EC 1.3.98.3): PSE7367_RS15595 (WP_015166317.1, 410 aa)
- HemY, Protoporphyrinogen IX oxidase (COG1232; EC 1.3.3.4): PSE7367_RS06690 (WP_015164615.1, 484 aa), PSE7367_RS11465 (WP_015165508.1, 502 aa)
- HemH, Protoheme ferro-lyase (ferrochelatase) (COG0276; EC 4.99.1.1): PSE7367_RS16190 (WP_015166427.1, 337 aa)
Not found in this genome: FldA (COG0716), HemJ (COG1981), CysG2 (COG1648)
